Organism: Antarcticibacterium arcticum. Proteins placed by automatic annotation (unreviewed entries).

Sub-pathway: 2-amino-4-hydroxy-6-hydroxymethyl-7,8-dihydropteridine diphosphate from 7,8-dihydroneopterin triphosphate
Step 3 of 4: dihydroneopterin aldolase (EC 4.1.2.25). Genes: folB (FK178_12345, A0A5B8YRF2)
  7,8-dihydroneopterin = 6-hydroxymethyl-7,8-dihydropterin + glycolaldehyde [RHEA:10540]

Sub-pathway: 5,6,7,8-tetrahydrofolate from 7,8-dihydrofolate
Step 1 of 1: dihydrofolate reductase (EC 1.5.1.3). Genes: FK178_09575 (A0A5B8YPY7)
  (6S)-5,6,7,8-tetrahydrofolate + NADP(+) = 7,8-dihydrofolate + NADPH + H(+) [RHEA:15009]

Not placed at a step:
Other members. Genes: folK (FK178_09835, A0A5B8YNZ1)

Pathway: tetrahydrofolate biosynthesis (cofactor biosynthesis) in Antarcticibacterium arcticum.
